Fatty acid beta-oxidation in Hippolais icterina

Class: Lipid metabolism. Proteins placed by automatic annotation (unreviewed entries).

Member: carnitine O-palmitoyltransferase (EC 2.3.1.21). Genes: Cpt1a (HIPICT_R08447, A0A7L2LHJ2)
  (R)-carnitine + hexadecanoyl-CoA = O-hexadecanoyl-(R)-carnitine + CoA [RHEA:12661]
Member: carnitine O-palmitoyltransferase (EC 2.3.1.21); carnitine O-octanoyltransferase (EC 2.3.1.137). Genes: Cpt2 (HIPICT_R11706, A0A7L2LCG3)
  (R)-carnitine + hexadecanoyl-CoA = O-hexadecanoyl-(R)-carnitine + CoA [RHEA:12661]
  octanoyl-CoA + (R)-carnitine = O-octanoyl-(R)-carnitine + CoA [RHEA:17177]
  4,8-dimethylnonanoyl-CoA + (R)-carnitine = O-4,8-dimethylnonanoyl-(R)-carnitine + CoA [RHEA:44860]
  eicosanoyl-CoA + (R)-carnitine = O-eicosanoyl-(R)-carnitine + CoA [RHEA:44844]
  (5Z)-tetradecenoyl-CoA + (R)-carnitine = O-(5Z)-tetradecenoyl-(R)-carnitine + CoA [RHEA:44852]
  (R)-carnitine + (9Z)-octadecenoyl-CoA = O-(9Z)-octadecenoyl-(R)-carnitine + CoA [RHEA:44856]
  tetradecanoyl-CoA + (R)-carnitine = O-tetradecanoyl-(R)-carnitine + CoA [RHEA:44832]
  decanoyl-CoA + (R)-carnitine = O-decanoyl-(R)-carnitine + CoA [RHEA:44828]
  (R)-carnitine + octadecanoyl-CoA = O-octadecanoyl-(R)-carnitine + CoA [RHEA:44840]
  dodecanoyl-CoA + (R)-carnitine = O-dodecanoyl-R-carnitine + CoA [RHEA:40279]
  (9Z)-tetradecenoyl-CoA + (R)-carnitine = O-(9Z)-tetradecenoyl-(R)-carnitine + CoA [RHEA:44848]
Member: enoyl-CoA hydratase (EC 4.2.1.17); long-chain-3-hydroxyacyl-CoA dehydrogenase (EC 1.1.1.211). Genes: Hadha (HIPICT_R05822, A0A7L2LCT0)
  a (3S)-3-hydroxyacyl-CoA = a (2E)-enoyl-CoA + H2O [RHEA:16105]
  a 4-saturated-(3S)-3-hydroxyacyl-CoA = a (3E)-enoyl-CoA + H2O [RHEA:20724]
  (3S)-hydroxyhexadecanoyl-CoA + NAD(+) = 3-oxohexadecanoyl-CoA + NADH + H(+) [RHEA:31159]
  (3S)-hydroxydecanoyl-CoA + NAD(+) = 3-oxodecanoyl-CoA + NADH + H(+) [RHEA:31187]
  (3S)-hydroxyhexadecanoyl-CoA = (2E)-hexadecenoyl-CoA + H2O [RHEA:31163]
  (3S)-hydroxyoctanoyl-CoA + NAD(+) = 3-oxooctanoyl-CoA + NADH + H(+) [RHEA:31195]
  (3S)-hydroxytetradecanoyl-CoA + NAD(+) = 3-oxotetradecanoyl-CoA + NADH + H(+) [RHEA:31167]
  (3S)-3-hydroxydodecanoyl-CoA + NAD(+) = 3-oxododecanoyl-CoA + NADH + H(+) [RHEA:31179]
  (3S)-hydroxyoctanoyl-CoA = (2E)-octenoyl-CoA + H2O [RHEA:31199]
  (3S)-3-hydroxydodecanoyl-CoA = (2E)-dodecenoyl-CoA + H2O [RHEA:31075]
  1'-[1,2-di-(9Z,12Z-octadecadienoyl)-sn-glycero-3-phospho]-3'-[1-(9Z,12Z-octadecadienoyl)-sn-glycero-3-phospho]-glycerol + (9Z,12Z)-octadecadienoyl-CoA = 1',3'-bis-[1,2-di-(9Z,12Z-octadecadienoyl)-sn-glycero-3-phospho]-glycerol + CoA [RHEA:43672]
  a long-chain (3S)-3-hydroxy fatty acyl-CoA + NAD(+) = a long-chain 3-oxo-fatty acyl-CoA + NADH + H(+) [RHEA:52656]
  1'-[1,2-di-(9Z,12Z-octadecadienoyl)-sn-glycero-3-phospho]-3'-[1-(9Z,12Z-octadecadienoyl)-sn-glycero-3-phospho]-glycerol + hexadecanoyl-CoA = 1'-[1,2-di-(9Z,12Z-octadecadienoyl)-sn-glycero-3-phospho]-3'-[1-(9Z,12Z-octadecadienoyl)-2-hexadecanoyl-sn-glycero-3-phospho]-glycerol + CoA [RHEA:43680]
  1'-[1,2-di-(9Z,12Z-octadecadienoyl)-sn-glycero-3-phospho]-3'-[1-(9Z,12Z-octadecadienoyl)-sn-glycero-3-phospho]-glycerol + (9Z)-octadecenoyl-CoA = 1'-[1,2-di-(9Z,12Z-octadecadienoyl)-sn-glycero-3-phospho]-3'-[1-(9Z,12Z-octadecadienoyl)-2-(9Z-octadecenoyl)-sn-glycero-3-phospho]-glycerol + CoA [RHEA:43676]
Member: carnitine O-octanoyltransferase (EC 2.3.1.137). Genes: Crot (HIPICT_R02176, A0A7L2LR08)
  octanoyl-CoA + (R)-carnitine = O-octanoyl-(R)-carnitine + CoA [RHEA:17177]
  4,8-dimethylnonanoyl-CoA + (R)-carnitine = O-4,8-dimethylnonanoyl-(R)-carnitine + CoA [RHEA:44860]
Other members. Genes: Hsd17b4_0 (HIPICT_R04311, A0A7L2LBK9)
